Organism: Sylvietta virens. Proteins placed by automatic annotation (unreviewed entries).

Other members. Genes: Uba3 (SYLVIR_R05033, A0A7L0L2W7), Nae1 (SYLVIR_R10039, A0A7L0LKH5)

Pathway: protein neddylation (protein modification) in Sylvietta virens.
